One subsystem of EMBL GEMs Glutamicibacter arilaitensis Re117, a genome-scale metabolic model of Glutamicibacter arilaitensis Re117: 27 reactions and 14 genes.
The model file names no subsystems; reactions are grouped by the subsystem or pathway that their identifiers have in BiGG, VMH, KEGG or MetaCyc, so a group may be only a fragment of its pathway.

1. Copper (Cu+2) ABC transporter (periplasm), EC 3.6.3.4
   ATP [cytosol] + Cu2+ [cytosol] + H2O [cytosol] => ADP [cytosol] + H+ [cytosol] + Phosphate [cytosol] + Cu2+ [periplasm]
   Genes: AARI_RS03855

2. FMNH2-dependent monooxygenase (methanesulfonate), EC 1.14.14.5
   Reduced FMN + Methanesulfonate + O2 => Formaldehyde + FMN + H+ + H2O + Sulfite  (cytosol)
   Genes: AARI_RS01705

3. Enterochelin transport (secretion periplasm)
   Enterochelin [periplasm] + H+ [periplasm] => H+ [cytosol] + Enterochelin [extracellular space]
   Genes: pstS

4. Ferroxidase, EC 1.16.3.1
   4 Fe2+ + 4 H+ + O2 => 4 Fe3+ + 2 H2O  (periplasm)

5. Mercury (Hg+2) ABC transporter (periplasm)
   ATP [cytosol] + H2O [cytosol] + Hg2+ [cytosol] => ADP [cytosol] + H+ [cytosol] + Phosphate [cytosol] + Hg2+ [periplasm]
   Genes: AARI_RS03855

6. Potassium transport in via proton symport (periplasm)
   H+ [periplasm] + Potassium [periplasm] => H+ [cytosol] + Potassium [cytosol]
   Genes: AARI_RS10915

7. Magnesium (Mg+2) ABC transporter (ubtake, periplasm), EC 3.6.3.2
   ATP [cytosol] + H2O [cytosol] + Magnesium [periplasm] => ADP [cytosol] + H+ [cytosol] + Magnesium [cytosol] + Phosphate [cytosol]
   Genes: mgtE

8. Manganese (Mn+2) transport out via proton antiport (periplasm)
   Mn2+ [cytosol] + H+ [periplasm] => H+ [cytosol] + Mn2+ [periplasm]
   Genes: WP_041648409.1

9. Sodium proton antiporter (H:NA is 2) (periplasm)
   Sodium [cytosol] + 2 H+ [periplasm] => 2 H+ [cytosol] + Sodium [periplasm]
   Genes: nhaA

10. Ammonia reversible transport (periplasm)
   Ammonium [periplasm] <=> Ammonium [cytosol]
   Genes: none (spontaneous)

11. Nitrate transport in via nitrite antiport (periplasm)
   Nitrite [cytosol] + Nitrate [periplasm] => Nitrate [cytosol] + Nitrite [periplasm]
   Genes: AARI_RS15380

12. O2 transport via diffusion (periplasm)
   O2 [periplasm] <=> O2 [cytosol]
   Genes: none (spontaneous)

13. Salmochelin S4 Fe III transport via ABC system periplasm
   ATP [cytosol] + H2O [cytosol] + Salmochelin-S4-Fe-III [periplasm] => ADP [cytosol] + H+ [cytosol] + Phosphate [cytosol] + Salmochelin-S4-Fe-III [cytosol]
   Genes: AARI_RS02390 and AARI_RS02385 and AARI_RS02380 and WP_081461069.1

14. Salmochelin S4 Fe III reduction Fe III unloading
   Flavin adenine dinucleotide reduced + 2 Salmochelin-S4-Fe-III => Flavin adenine dinucleotide oxidized + 2 Fe2+ + 2 H+ + 2 Salmochelin-S4  (cytosol)

15. Salmochelin S4 transport secretion periplasm
   H+ [periplasm] + Salmochelin-S4 [periplasm] => H+ [cytosol] + Salmochelin-S4 [extracellular space]

16. Cadmium (Cd+2) ABC transporter (periplasm), EC 3.6.3.46
   ATP [cytosol] + Cadmium [cytosol] + H2O [cytosol] => ADP [cytosol] + H+ [cytosol] + Phosphate [cytosol] + Cadmium [periplasm]
   Genes: AARI_RS03855

17. Cadmium (+2) transport in via permease (no H+)
   Cadmium [periplasm] => Cadmium [cytosol]

18. Cadmium (Cd+2) transport out via proton antiport (periplasm)
   Cadmium [cytosol] + H+ [periplasm] => H+ [cytosol] + Cadmium [periplasm]
   Genes: WP_041648409.1

19. Cobalt (Co+2) ABC transporter (periplasm)
   ATP [cytosol] + Co2+ [cytosol] + H2O [cytosol] => ADP [cytosol] + H+ [cytosol] + Phosphate [cytosol] + Co2+ [periplasm]
   Genes: AARI_RS03815 or AARI_RS03855

20. Cobalt II transport via ABC system periplasm I
   ATP [cytosol] + H2O [cytosol] + Co2+ [periplasm] => ADP [cytosol] + Co2+ [cytosol] + H+ [cytosol] + Phosphate [cytosol]

21. Cobalt (Co+2) transport out via proton antiport (periplasm)
   Co2+ [cytosol] + H+ [periplasm] => H+ [cytosol] + Co2+ [periplasm]
   Genes: WP_041648409.1

22. Nickle (Ni+2) ABC transporter (periplasm), EC 3.6.3.24
   ATP [cytosol] + H2O [cytosol] + Nickel [cytosol] => ADP [cytosol] + H+ [cytosol] + Phosphate [cytosol] + Nickel [periplasm]
   Genes: AARI_RS03855

23. Nickel (+2) transport in via permease (no H+)
   Nickel [periplasm] => Nickel [cytosol]

24. Nickle (Ni+2) transport out via proton antiport (periplasm)
   Nickel [cytosol] + H+ [periplasm] => H+ [cytosol] + Nickel [periplasm]
   Genes: WP_041648409.1

25. Zinc (Zn+2) ABC transporter, efflux (periplasm), EC 3.6.3.5
   ATP [cytosol] + H2O [cytosol] + Zinc [cytosol] => ADP [cytosol] + H+ [cytosol] + Phosphate [cytosol] + Zinc [periplasm]
   Genes: AARI_RS03855 or WP_049862713.1

26. Zinc transport in via permease (no H+)
   Zinc [periplasm] => Zinc [cytosol]

27. Zinc (Zn+2) transport out via proton antiport (periplasm)
   Zinc [cytosol] + H+ [periplasm] => H+ [cytosol] + Zinc [periplasm]
   Genes: WP_041648409.1

Subsystem: Inorganic Ion Transport and Metabolism